A KEGG organism pathway
Organism: Halobaculum rubrum (Prokaryotes > Archaea > Methanobacteriota > Halobaculum)
Genes are placed on KEGG's reference pathway by orthology. The organism may not use every step.

[Reaction sequence 1 (genes listed for only part of it)]
1. L-Glutamate => 4-Aminobutanoate. Reaction R00261. No gene is listed for this step.
2. 4-Aminobutanoate <=> Succinate semialdehyde. 4-Aminobutanoate + 2-Oxoglutarate <=> Succinate semialdehyde + L-Glutamate (R01648, EC 2.6.1.19). Catalysed by 4-aminobutyrate aminotransferase: K6T25_09720.
3. Succinate semialdehyde => Succinate. Succinate semialdehyde + NAD+ + H2O <=> Succinate + NADH + H+ (R00713, EC 1.2.1.16). Catalysed by succinate-semialdehyde dehydrogenase / glutarate-semialdehyde dehydrogenase: K6T25_14415. Alternatively: Succinate semialdehyde + NADP+ + H2O <=> Succinate + NADPH + H+ (R00714, EC 1.2.1.16, 1.2.1.79). Catalysed by succinate-semialdehyde dehydrogenase / glutarate-semialdehyde dehydrogenase: K6T25_14415.

[Further reactions]
* Acetyl-CoA <=> Acetoacetyl-CoA. 2 Acetyl-CoA <=> CoA + Acetoacetyl-CoA (R00238, EC 2.3.1.9). Catalysed by acetyl-CoA C-acetyltransferase: K6T25_13425, K6T25_14570, K6T25_14920, K6T25_03215.
* Acetoacetyl-CoA + Acetyl-CoA => (S)-3-Hydroxy-3-methylglutaryl-CoA. (S)-3-Hydroxy-3-methylglutaryl-CoA + CoA <=> Acetyl-CoA + H2O + Acetoacetyl-CoA (R01978, EC 2.3.3.10). Catalysed by hydroxymethylglutaryl-CoA synthase: K6T25_14575, K6T25_01135.
* Succinate <=> Fumarate. Quinone + Succinate <=> Hydroquinone + Fumarate (R02164, EC 1.3.5.1). Catalysed by succinate dehydrogenase flavoprotein subunit: K6T25_12135; succinate dehydrogenase iron-sulfur subunit: K6T25_12140; succinate dehydrogenase cytochrome b subunit: sdhC (K6T25_12150); succinate dehydrogenase membrane anchor subunit: K6T25_12145.
* Pyruvate => (S)-2-Acetolactate. (S)-2-Acetolactate + CO2 <=> 2 Pyruvate (R00226, EC 2.2.1.6). Catalysed by acetolactate synthase I/II/III large subunit: ilvB (K6T25_01865); acetolactate synthase I/III small subunit: ilvN (K6T25_01860).
* Pyruvate => Acetyl-CoA. 2 Reduced ferredoxin + Acetyl-CoA + CO2 + 2 H+ <=> 2 Oxidized ferredoxin + Pyruvate + CoA (R01196, EC 1.2.7.1, 1.2.7.11). Catalysed by pyruvate ferredoxin oxidoreductase alpha subunit: K6T25_12400; pyruvate ferredoxin oxidoreductase beta subunit: K6T25_12395; 2-oxoglutarate/2-oxoacid ferredoxin oxidoreductase subunit alpha: K6T25_03555; 2-oxoglutarate/2-oxoacid ferredoxin oxidoreductase subunit beta: K6T25_03560.
* Crotonoyl-CoA <=> (S)-3-Hydroxybutanoyl-CoA. (S)-3-Hydroxybutanoyl-CoA <=> Crotonoyl-CoA + H2O (R03026, EC 4.2.1.150). Catalysed by short-chain-enoyl-CoA hydratase: K6T25_10875.
* (S)-3-Hydroxybutanoyl-CoA <=> Acetoacetyl-CoA. (S)-3-Hydroxybutanoyl-CoA + NADP+ <=> Acetoacetyl-CoA + NADPH + H+ (R01976, EC 1.1.1.157). Catalysed by 3-hydroxybutyryl-CoA dehydrogenase: K6T25_11155, K6T25_11900.
* (R)-3-Hydroxybutanoyl-CoA <=> Crotonoyl-CoA. (R)-3-Hydroxybutanoyl-CoA <=> Crotonoyl-CoA + H2O (R03027, EC 4.2.1.55). Catalysed by 3-hydroxybutyryl-CoA dehydratase: K6T25_12520.

The pathway described above: Butanoate metabolism - Halobaculum rubrum
KEGG pathway hrm00650
Class: Metabolism > Carbohydrate metabolism
